Organism: Anaerobacillus alkaliphilus. Proteins placed by automatic annotation (unreviewed entries).

Sub-pathway: AMP from ADP
Step 1 of 1: adenylate kinase (EC 2.7.4.3). Genes: adk (DS745_04660, A0A4Q0VYR2)
  AMP + ATP = 2 ADP [RHEA:12973]

Sub-pathway: AMP from adenine
Step 1 of 1: adenine phosphoribosyltransferase (EC 2.4.2.7). Genes: apt (DS745_13740, A0A4Q0VRP3)
  AMP + diphosphate = 5-phospho-alpha-D-ribose 1-diphosphate + adenine [RHEA:16609]

Pathway: AMP biosynthesis via salvage pathway (purine metabolism) in Anaerobacillus alkaliphilus.
